One subsystem of AGORA2 Eggerthella lenta DSM 15644, a genome-scale metabolic model of Eggerthella lenta DSM 15644, version 2.01: 12 reactions and 24 genes.

- 5-amino-1-(5-phospho-D-ribosyl)imidazole-4-carboxylate + H+ → 5-amino-1-(5-phospho-D-ribosyl)imidazole + CO2 in the cytosol. 5aizc decarboxylase (EC 4.1.1.21), encoded by ((Eggerthella_lenta_DSM15644.CDS.1897 or Eggerthella_lenta_DSM15644.CDS.1897_CDS) and unknown gene) or (Eggerthella_lenta_DSM15644.CDS.1897 or Eggerthella_lenta_DSM15644.CDS.1897_CDS). MetaNetX MNXR81638.
- 5-Hydroxyisourate + H2O ⇌ 5-Hydroxy-2-oxo-4-ureido-2,5-dihydro-1H-imidazole-5-carboxylate + H+ in the cytosol. 5-Hydroxyisourate amidohydrolase, encoded by Eggerthella_lenta_DSM15644.CDS.1545 or Eggerthella_lenta_DSM15644.CDS.1545_CDS.
- Adenosine + H2O → Adenine + D-ribose in the cytosol. adenosine hydrolase (EC 3.2.2.8), encoded by Eggerthella_lenta_DSM15644.CDS.50 or Eggerthella_lenta_DSM15644.CDS.463_CDS or Eggerthella_lenta_DSM15644.CDS.463 or Eggerthella_lenta_DSM15644.CDS.50_CDS. MetaNetX MNXR68287.
- 2-deoxyadenosine + phosphate ⇌ 2-Deoxy-D-ribose 1-phosphate + Adenine in the cytosol. Purine-Nucleoside Phosphorylase (Deoxyadenosine) (EC 2.4.2.1), encoded by Eggerthella_lenta_DSM15644.CDS.798_CDS or Eggerthella_lenta_DSM15644.CDS.798. Rhea 27745; KEGG R02557; MetaNetX MNXR103344.
- Deoxyguanosine + phosphate ⇌ 2-Deoxy-D-ribose 1-phosphate + Guanine in the cytosol. Purine-Nucleoside Phosphorylase (Deoxyguanosine) (EC 2.4.2.1, 2.4.2.4), encoded by Eggerthella_lenta_DSM15644.CDS.798_CDS or Eggerthella_lenta_DSM15644.CDS.798. Rhea 27741; KEGG R01969; MetaNetX MNXR103346.
- Deoxyinosine + phosphate ⇌ 2-Deoxy-D-ribose 1-phosphate + Hypoxanthine in the cytosol. Purine-Nucleoside Phosphorylase (Deoxyinosine) (EC 2.4.2.1, 2.4.2.4), encoded by Eggerthella_lenta_DSM15644.CDS.798_CDS or Eggerthella_lenta_DSM15644.CDS.798. Rhea 27753; KEGG R02748; MetaNetX MNXR103348.
- Inosine + phosphate ⇌ Hypoxanthine + alpha-D-Ribose 1-phosphate in the cytosol. Purine-Nucleoside Phosphorylase (Inosine) (EC 2.4.2.1, 2.4.2.15), encoded by Eggerthella_lenta_DSM15644.CDS.798_CDS or Eggerthella_lenta_DSM15644.CDS.798. Rhea 27649; KEGG R01863; MetaNetX MNXR103347.
- Guanosine + phosphate ⇌ Guanine + alpha-D-Ribose 1-phosphate in the cytosol. Purine-Nucleoside Phosphorylase (Guanosine) (EC 2.4.2.1, 2.4.2.15), encoded by Eggerthella_lenta_DSM15644.CDS.798_CDS or Eggerthella_lenta_DSM15644.CDS.798. Rhea 13236; KEGG R02147; MetaNetX MNXR103345.
- H2O + IMP → Inosine + phosphate in the cytosol. 5-Nucleotidase (IMP) (EC 3.1.3.5, 3.1.3.99), encoded by Eggerthella_lenta_DSM15644.CDS.2010 or Eggerthella_lenta_DSM15644.CDS.2010_CDS. Rhea 27721; KEGG R01126; MetaNetX MNXR102030.
- 5-Ureido-4-imidazole carboxylate + H2O + 2 H+ ⇌ 4-Amino-5-imidazolecarboxylic acid + CO2 + Ammonium in the cytosol. 5-Ureido-4-imidazole carboxylate hydrolase, encoded by Eggerthella_lenta_DSM15644.CDS.2676_CDS or Eggerthella_lenta_DSM15644.CDS.2676 or Eggerthella_lenta_DSM15644.CDS.2569 or Eggerthella_lenta_DSM15644.CDS.1238 or Eggerthella_lenta_DSM15644.CDS.2684_CDS or Eggerthella_lenta_DSM15644.CDS.2569_CDS or Eggerthella_lenta_DSM15644.CDS.1238_CDS or Eggerthella_lenta_DSM15644.CDS.2684.
- H2O + Ureidoglycine ⇌ Ammonium + (-)-Ureidoglycolate in the cytosol. Ureidoglycine aminohydrolase (EC 3.5.3.26), encoded by Eggerthella_lenta_DSM15644.CDS.2676 or Eggerthella_lenta_DSM15644.CDS.1238 or Eggerthella_lenta_DSM15644.CDS.2569 or Eggerthella_lenta_DSM15644.CDS.2676_CDS or Eggerthella_lenta_DSM15644.CDS.2684_CDS or Eggerthella_lenta_DSM15644.CDS.1238_CDS or Eggerthella_lenta_DSM15644.CDS.2684 or Eggerthella_lenta_DSM15644.CDS.2569_CDS. MetaNetX MNXR84385.
- 5-Phospho-alpha-D-ribose 1-diphosphate + Xanthine → Diphosphate + Xanthosine 5-phosphate in the cytosol. xanthine phosphoribosyltransferase (EC 2.4.2.22, 2.4.2.8), encoded by (Eggerthella_lenta_DSM15644.CDS.2231 or Eggerthella_lenta_DSM15644.CDS.2231_CDS) or (Eggerthella_lenta_DSM15644.CDS.1406_CDS or Eggerthella_lenta_DSM15644.CDS.1406). KEGG R02142; MetaNetX MNXR105243.

Subsystem: Purine catabolism